# Viral life cycle - HIV-1 - Numenius arquata (Eurasian curlew)
KEGG pathway narq03250
Organism: Numenius arquata (Eurasian curlew) (Eukaryotes > Animals > Birds > other Neoaves)
Derived from the reference map by orthology, which does not show that the pathway is active here.
Only part of this genome's gene assignments is listed here.
Class: Genetic Information Processing > Information processing in viruses

Interactions and regulation (reference wiring, genes placed by orthology)
  HGS binds TSG101.
  TNPO3 binds CPSF7/CPSF6.
  CPSF7/CPSF6 binds TNPO3.
  CDK9 phosphorylates NELFA and SUPT4H1.

Genes
  FURIN (141469781): furin [K01349; EC 3.4.21.75]
  CDK9 (141473648): cyclin-dependent kinase 9 [K02211; EC 2.7.11.22, 2.7.11.23]
  141466487: C-C chemokine receptor type 2-like [K04180]
  CXCR4 (141463308): C-X-C chemokine receptor type 4 [K04189]
  EP300 (141462463): E1A/CREB-binding protein [K04498; EC 2.3.1.48]
  CREBBP (141471790): E1A/CREB-binding protein [K04498; EC 2.3.1.48]
  KAT2B (141466319): histone acetyltransferase [K06062; EC 2.3.1.48]
  KAT2A (141474674): histone acetyltransferase [K06062; EC 2.3.1.48]
  PIN1 (141476446): peptidyl-prolyl cis-trans isomerase NIMA-interacting 1 [K09578; EC 5.2.1.8]
  MAP1A (141470470): microtubule-associated protein 1 [K10429]
  141476716: microtubule-associated protein 1 [K10429]
  MAP1B (141476954): microtubule-associated protein 1 [K10429]
  MAP1S (141478287): microtubule-associated protein 1 [K10429]
  SMARCB1 (141472413): SWI/SNF-related matrix-associated actin-dependent regulator of chromatin subfamily B member 1 [K11648]
  HGS (141472757): hepatocyte growth factor-regulated tyrosine kinase substrate [K12182]
  TSG101 (141465557): ESCRT-I complex subunit TSG101 [K12183]
  CHMP6 (141473086): charged multivesicular body protein 6 [K12195]
  XPO1 (141466924): exportin-1 [K14290]
  NUP153 (141464091): nuclear pore complex protein Nup153 [K14296]
  CPSF7 (141465661): cleavage and polyadenylation specificity factor subunit 6/7 [K14398]
  CPSF6 (141476916): cleavage and polyadenylation specificity factor subunit 6/7 [K14398]
  141479447: interferon-induced GTP-binding protein Mx [K14754]
  SUPT4H1 (141473274): transcription elongation factor SPT4 [K15171]
  NELFA (141464750): negative elongation factor A [K15179]
  CCNT2 (141462923): cyclin T [K15188]
  CCNT1 (141476294): cyclin T [K15188]
  TNPO3 (141477292): transportin-3 [K15436]
  BICD2 (141468025): protein bicaudal D [K18739]
  BICD1 (141479081): protein bicaudal D [K18739]
  SAMHD1 (141470708): deoxynucleoside triphosphate triphosphohydrolase SAMHD1 [K22544; EC 3.1.5.-]
